RNA polymerase in Occallatibacter riparius DSM 25168

Genome GCF_025264625.1 (Acidobacteriota); 8 of 16 orthologous groups present.

- RpoA, DNA-directed RNA polymerase, alpha subunit/40 kD subunit (COG0202): MOP44_RS10215 (WP_260795935.1, 364 aa)
- RpoB, DNA-directed RNA polymerase, beta subunit/140 kD subunit (COG0085): MOP44_RS10575 (WP_260795999.1, 1495 aa)
- RpoC, DNA-directed RNA polymerase, beta' subunit/160 kD subunit (COG0086): MOP44_RS10580 (WP_260796000.1, 1396 aa)
- RpoD, DNA-directed RNA polymerase, sigma subunit (sigma70/sigma32) (COG0568): MOP44_RS05055 (WP_260794822.1, 562 aa)
- RpoE, DNA-directed RNA polymerase specialized sigma subunit, sigma24 family (COG1595): MOP44_RS00260 (WP_260793885.1, 86 aa), MOP44_RS00265 (WP_260793886.1, 135 aa), MOP44_RS00285 (WP_260793890.1, 259 aa), MOP44_RS00425 (WP_260793918.1, 209 aa), MOP44_RS00525 (WP_260793937.1, 188 aa), MOP44_RS00745 (WP_260793981.1, 210 aa), MOP44_RS03215 (WP_260794460.1, 231 aa), MOP44_RS03390 (WP_260794495.1, 218 aa), MOP44_RS03620 (WP_260794542.1, 210 aa), MOP44_RS03715 (WP_260794563.1, 176 aa), MOP44_RS04470 (WP_260794712.1, 251 aa), MOP44_RS04530 (WP_260794724.1, 252 aa), MOP44_RS05000 (WP_260796613.1, 319 aa), MOP44_RS05345 (WP_260794877.1, 203 aa), MOP44_RS05585 (WP_260794924.1, 181 aa), MOP44_RS05940 (WP_260795016.1, 210 aa), MOP44_RS06310 (WP_260795103.1, 184 aa), MOP44_RS07390 (WP_260795350.1, 294 aa), MOP44_RS08350 (WP_260795570.1, 196 aa), MOP44_RS08400 (WP_260795581.1, 198 aa), MOP44_RS09195 (WP_260795743.1, 196 aa), MOP44_RS10545 (WP_260795993.1, 297 aa), MOP44_RS11230 (WP_260796126.1, 186 aa), MOP44_RS12340 (WP_260796337.1, 230 aa), MOP44_RS12910 (WP_260796448.1, 195 aa), MOP44_RS13410 (WP_260796544.1, 315 aa), MOP44_RS14755 (WP_260790765.1, 152 aa), MOP44_RS15775 (WP_260791054.1, 228 aa), MOP44_RS15940 (WP_260791104.1, 182 aa), MOP44_RS16555 (WP_260791296.1, 229 aa), MOP44_RS17075 (WP_260791435.1, 213 aa), MOP44_RS17630 (WP_260791563.1, 188 aa), MOP44_RS18600 (WP_260791749.1, 197 aa), MOP44_RS20010 (WP_260792086.1, 237 aa), MOP44_RS20055 (WP_260792107.1, 194 aa), MOP44_RS21660 (WP_260792487.1, 199 aa), MOP44_RS21860 (WP_260792526.1, 305 aa), MOP44_RS23425 (WP_260792828.1, 305 aa), MOP44_RS25205 (WP_260793290.1, 331 aa), MOP44_RS25245 (WP_260793303.1, 315 aa), MOP44_RS25300 (WP_313901034.1, 263 aa), MOP44_RS25910 (WP_260793472.1, 177 aa), MOP44_RS27035 (WP_260793685.1, 195 aa)
- RpoN, DNA-directed RNA polymerase specialized sigma subunit, sigma54 homolog (COG1508): MOP44_RS23415 (WP_260792826.1, 563 aa)
- RpoZ, DNA-directed RNA polymerase, subunit K/omega (COG1758): MOP44_RS19360 (WP_260791895.1, 77 aa)
- FliA, DNA-directed RNA polymerase specialized sigma subunit (COG1191): MOP44_RS20485 (WP_260792258.1, 288 aa)
Not found in this genome: RpoE (COG3343), RpoEps (COG5503), RpoF (COG1460), RPB5 (COG2012), RPB7 (COG1095), RPB9 (COG1594), RPB11 (COG1761), RPC10 (COG1996)
